Mrpl41
Organism: Mus musculus (translated from human by orthology)
Identifier: Q9CQN7
Protein name: Large ribosomal subunit protein mL41

Regulation collected from pathway and interaction resources:
Binding partners, no direction known: Trim63 [Lit-BM-17, SPIKE; PMID 18157088]